EMBL GEMs Chryseobacterium arachidis DSM 27619: Fatty Acid Degradation
Organism: Chryseobacterium arachidis DSM 27619
3 reactions and 6 genes.
The model file names no subsystems; reactions are grouped by the subsystem or pathway that their identifiers have in BiGG, VMH, KEGG or MetaCyc, so a group may be only a fragment of its pathway.

reaction | equation | compartment | EC | gene rule | PMID
Acyl-CoA dehydrogenase (butanoyl-CoA) | Crotonoyl-CoA + H+ + NADH → Butanoyl-CoA + NAD+ | cytosol | 1.3.99.2 | WP_072952932.1 or WP_072956025.1 or WP_072960137.1 | -
Acyl-CoA dehydrogenase (hexanoyl-CoA) | H+ + Trans-Hex-2-enoyl-CoA + NADH → Hexanoyl-CoA (n-C6:0CoA) + NAD+ | cytosol | 1.3.1.44 | WP_072952932.1 | -
Fatty acid  CoA ligase  tetradecanoate | ATP + CoA + Tetradecanoate (n-C14:0) → AMP + Diphosphate + Tetradecanoyl-CoA (n-C14:0CoA) | cytosol | - | WP_072952778.1 or WP_072954393.1 or WP_072955090.1 | -

Genes: WP_072952932.1, WP_072956025.1, WP_072960137.1, WP_072952778.1, WP_072954393.1, WP_072955090.1